Phenylalanine metabolism in Aliivibrio sp.
Subsystem of Aliivibrio_sp__S50_bc45__testmultiplegenomes_RAST_fbamodel_SEED_model (TheMEMOLab/SalmonMicrobialGenomeAtlas_SMGA), a genome-scale metabolic model of Aliivibrio sp.. It holds 4 reactions and 11 genes.
The model file names no subsystems; reactions are grouped by the subsystem or pathway that their identifiers have in BiGG, VMH, KEGG or MetaCyc, so a group may be only a fragment of its pathway.

- NAD + CoA + Acetaldehyde ⇌ NADH + Acetyl-CoA + H+ in the cytosol_0. acetaldehyde:NAD+ oxidoreductase (CoA-acetylating) (EC 1.2.1.10), encoded by (Aliivibrio_sp._S50_bc45__testmultiplegenomes.RAST.CDS.1655 or Aliivibrio_sp._S50_bc45__testmultiplegenomes.RAST.CDS.3660 or Aliivibrio_sp._S50_bc45__testmultiplegenomes.RAST.CDS.3663 or Aliivibrio_sp._S50_bc45__testmultiplegenomes.RAST.CDS.1469 or Aliivibrio_sp._S50_bc45__testmultiplegenomes.RAST.CDS.1742) or Aliivibrio_sp._S50_bc45__testmultiplegenomes.RAST.CDS.1469.
- NAD + 4 H+ + (3S)-3-Hydroxyadipyl-CoA ⇌ NADH + 3-Oxoadipyl-CoA in the cytosol_0. (S)-3-hydroxyacyl-CoA:NAD+ oxidoreductase (EC 1.1.1.157, 1.1.1.35), encoded by Aliivibrio_sp._S50_bc45__testmultiplegenomes.RAST.CDS.558 or Aliivibrio_sp._S50_bc45__testmultiplegenomes.RAST.CDS.2519.
- H2O + Oxopent-4-enoate → 4-Hydroxy-2-oxovalerate in the cytosol_0. 2-oxopent-4-enoate hydratase (EC 4.2.1.80), encoded by Aliivibrio_sp._S50_bc45__testmultiplegenomes.RAST.CDS.1613.
- 2-Oxoglutarate + L-Phenylalanine ⇌ L-Glutamate + Phenylpyruvate in the cytosol_0. L-Phenylalanine:2-oxoglutarate aminotransferase (EC 2.6.1.1, 2.6.1.5, 2.6.1.57), encoded by Aliivibrio_sp._S50_bc45__testmultiplegenomes.RAST.CDS.1569 or (Aliivibrio_sp._S50_bc45__testmultiplegenomes.RAST.CDS.4025 or Aliivibrio_sp._S50_bc45__testmultiplegenomes.RAST.CDS.2113).